MapMan bin: Cellular respiration > oxidative phosphorylation > NADH dehydrogenase complex > non-core modules > beta subcomplex > component NDUFB10/PDSW
Species: Lotus japonicus
Database: MapMan bin assignment (MapMan store resource 543)
Identifier: 2.4.1.4.2.9
Parent bin: Cellular respiration > oxidative phosphorylation > NADH dehydrogenase complex > non-core modules > beta subcomplex

Genes assigned to this bin (1):
- lotjagi2g1v0209100
